# Amino acid metabolism > degradation > threonine > threonine aldolase

Organism: Triticum dicoccoides
Source: MapMan bin assignment (PLAZA 5.0)

Genes assigned to this bin (9):
TRIDC5AG074230, LOC119365006, TRIDC2AG059970, TRIDC2AG009890, LOC119294206, LOC119365316, TRIDC5AG074090, TRIDC4BG059020, LOC119355862

Identifier: 4.2.5.1
Parent bin: Amino acid metabolism > degradation > threonine
